DNA damage response > DNA-protein crosslink (DPC) repair
Vanilla planifolia, MapMan bin assignment (PLAZA 5.0)

Identifier: 14.10
Parent bin: DNA damage response
Child terms with annotated genes: DNA damage response > DNA-protein crosslink (DPC) repair > tyrosyl-DNA phosphodiesterase (TDP1) (2); DNA damage response > DNA-protein crosslink (DPC) repair > protein component peptidase (WSS1a) (2)

DNA damage response > DNA-protein crosslink (DPC) repair > tyrosyl-DNA phosphodiesterase (TDP1) (2):
- HPP92_017615
- HPP92_017616

DNA damage response > DNA-protein crosslink (DPC) repair > protein component peptidase (WSS1a) (2):
HPP92_018337, HPP92_017868
